EMBL GEMs Sediminispirochaeta smaragdinae DSM 11293: Membrane Lipid Metabolism
Organism: Sediminispirochaeta smaragdinae DSM 11293
25 reactions and 11 genes.
The model file names no subsystems; reactions are grouped by the subsystem or pathway that their identifiers have in BiGG, VMH, KEGG or MetaCyc, so a group may be only a fragment of its pathway.

reaction | equation | compartment | EC | gene rule | PMID
ACACT3r: Acetyl-CoA C-acyltransferase (hexanoyl-CoA) (r) | Acetyl-CoA + Hexanoyl-CoA (n-C6:0CoA) ⇌ 3-Oxooctanoyl-CoA + Coenzyme A | cytosol | 2.3.1.9 | - | -
HACD3: 3-hydroxyacyl-CoA dehydrogenase (3-oxooctanoyl-CoA) | 3-Oxooctanoyl-CoA + H+ + Nicotinamide adenine dinucleotide - reduced ⇌ (S)-3-Hydroxyoctanoyl-CoA + Nicotinamide adenine dinucleotide | cytosol | 1.1.1.35 | - | -
HACD3i: 3-hydroxyacyl-CoA dehydrogenase (3-oxooctanoyl-CoA) | (S)-3-Hydroxyoctanoyl-CoA + Nicotinamide adenine dinucleotide → 3-Oxooctanoyl-CoA + H+ + Nicotinamide adenine dinucleotide - reduced | cytosol | 1.1.1.35 | WP_013254424.1 | -
ACACT6r: Acetyl-CoA C-acyltransferase (dodecanoyl-CoA) (r) | Acetyl-CoA + Dodecanoyl-CoA (n-C12:0CoA) ⇌ 3-Oxotetradecanoyl-CoA + Coenzyme A | cytosol | 2.3.1.9 | - | -
ACCOAC: Acetyl-CoA carboxylase | Acetyl-CoA + ATP + Bicarbonate → ADP + H+ + Malonyl-CoA + Phosphate | cytosol | 6.4.1.2 | WP_013254871.1 and WP_013254872.1 and WP_013254873.1 and WP_013254874.1 | -
MCOATA: Malonyl-CoA-ACP transacylase | Acyl carrier protein + Malonyl-CoA ⇌ Coenzyme A + Malonyl-[acyl-carrier protein] | cytosol | 2.3.1.86 | WP_013254876.1 | -
KAS14: Beta-ketoacyl-ACP synthase | Acetyl-ACP + H+ + Malonyl-[acyl-carrier protein] → Acyl carrier protein + Acetoacetyl-ACP + CO2 | cytosol | 2.3.1.86 | WP_013254875.1 or WP_013254878.1 or (WP_013254875.1 and WP_013254878.1) | -
ACOATA: Acetyl-CoA ACP transacylase | Acyl carrier protein + Acetyl-CoA ⇌ Acetyl-ACP + Coenzyme A | cytosol | 2.3.1.86 | WP_013254875.1 or WP_013254878.1 or (WP_013254478.1 and WP_013254875.1) | -
KAS15: Beta-ketoacyl-ACP synthase (2) | Acetyl-CoA + H+ + Malonyl-[acyl-carrier protein] → Acetoacetyl-ACP + CO2 + Coenzyme A | cytosol | 2.3.1.180 | WP_013254875.1 or WP_013254878.1 or (WP_013254875.1 and WP_013254878.1) | -
KAS16: 3-hydroxy-myristoyl-ACP synthesis | Dodecanoyl-ACP (n-C12:0ACP) + 2 H+ + Malonyl-[acyl-carrier protein] + Nicotinamide adenine dinucleotide phosphate - reduced → (R)-3-Hydroxytetradecanoyl-[acyl-carrier protein] + Acyl carrier protein + CO2 + Nicotinamide adenine dinucleotide phosphate | cytosol | - | (WP_013254875.1 and WP_013254877.1 and WP_013254878.1) or (WP_013254875.1 and WP_013254878.1 and WP_013256004.1) | -
MACPD: Malonyl-ACP decarboxylase | H+ + Malonyl-[acyl-carrier protein] → Acetyl-ACP + CO2 | cytosol | 4.1.1.87 | WP_013254875.1 or WP_013254878.1 | -
ACOAD6f: Acyl-CoA dehydrogenase (tetradecanoyl-CoA) | Flavin adenine dinucleotide oxidized + Tetradecanoyl-CoA (n-C14:0CoA) ⇌ Flavin adenine dinucleotide reduced + Trans-Tetradec-2-enoyl-CoA | cytosol | 1.3.99.3 | - | -
CTECOAI6: 3-cis-2-trans-enoyl-CoA isomerase | Tetradecenoyl-CoA (n-C14:1CoA) ⇌ Trans-Tetradec-2-enoyl-CoA | cytosol | 5.3.3.8 | WP_013254424.1 | -
CTECOAI7: 3-cis-2-trans-enoyl-CoA isomerase | Hexadecenoyl-CoA (n-C16:1CoA) ⇌ Trans-Hexadec-2-enoyl-CoA | cytosol | 5.3.3.8 | WP_013254424.1 | -
CTECOAI8: 3-cis-2-trans-enoyl-CoA isomerase | Octadecenoyl-CoA (n-C18:1CoA) ⇌ Trans-Octadec-2-enoyl-CoA | cytosol | 5.3.3.8 | WP_013254424.1 | -
HACD1: 3-hydroxyacyl-CoA dehydrogenase (acetoacetyl-CoA) | Acetoacetyl-CoA + H+ + Nicotinamide adenine dinucleotide - reduced ⇌ (S)-3-Hydroxybutanoyl-CoA + Nicotinamide adenine dinucleotide | cytosol | 1.1.1.35 | - | -
HACD1i: 3-hydroxyacyl-CoA dehydrogenase (acetoacetyl-CoA) | (S)-3-Hydroxybutanoyl-CoA + Nicotinamide adenine dinucleotide → Acetoacetyl-CoA + H+ + Nicotinamide adenine dinucleotide - reduced | cytosol | 1.1.1.35 | WP_013254424.1 | -
HACD2: 3-hydroxyacyl-CoA dehydrogenase (3-oxohexanoyl-CoA) | 3-Oxohexanoyl-CoA + H+ + Nicotinamide adenine dinucleotide - reduced ⇌ (S)-3-Hydroxyhexanoyl-CoA + Nicotinamide adenine dinucleotide | cytosol | 1.1.1.35 | - | -
HACD2i: 3-hydroxyacyl-CoA dehydrogenase (3-oxohexanoyl-CoA) | (S)-3-Hydroxyhexanoyl-CoA + Nicotinamide adenine dinucleotide → 3-Oxohexanoyl-CoA + H+ + Nicotinamide adenine dinucleotide - reduced | cytosol | 1.1.1.35 | WP_013254424.1 | -
HACD4: 3-hydroxyacyl-CoA dehydrogenase (3-oxodecanoyl-CoA) | 3-Oxodecanoyl-CoA + H+ + Nicotinamide adenine dinucleotide - reduced ⇌ (S)-3-Hydroxydecanoyl-CoA + Nicotinamide adenine dinucleotide | cytosol | 1.1.1.35 | - | -
HACD4i: 3-hydroxyacyl-CoA dehydrogenase (3-oxodecanoyl-CoA) | (S)-3-Hydroxydecanoyl-CoA + Nicotinamide adenine dinucleotide → 3-Oxodecanoyl-CoA + H+ + Nicotinamide adenine dinucleotide - reduced | cytosol | 1.1.1.35 | WP_013254424.1 | -
HACD5: 3-hydroxyacyl-CoA dehydrogenase (3-oxododecanoyl-CoA) | 3-Oxododecanoyl-CoA + H+ + Nicotinamide adenine dinucleotide - reduced ⇌ (S)-3-Hydroxydodecanoyl-CoA + Nicotinamide adenine dinucleotide | cytosol | 1.1.1.35 | - | -
HACD5i: 3-hydroxyacyl-CoA dehydrogenase (3-oxododecanoyl-CoA) | (S)-3-Hydroxydodecanoyl-CoA + Nicotinamide adenine dinucleotide → 3-Oxododecanoyl-CoA + H+ + Nicotinamide adenine dinucleotide - reduced | cytosol | 1.1.1.35 | WP_013254424.1 | -
HACD8: 3-hydroxyacyl-CoA dehydrogenase (3-oxooctadecanoyl-CoA), peroxisomal | 3-Oxooctadecanoyl-CoA + H+ + Nicotinamide adenine dinucleotide - reduced ⇌ (S)-3-Hydroxyoctadecanoyl-CoA + Nicotinamide adenine dinucleotide | cytosol | 1.1.1.35 | - | -
HACD8i: 3-hydroxyacyl-CoA dehydrogenase (3-oxooctadecanoyl-CoA) | (S)-3-Hydroxyoctadecanoyl-CoA + Nicotinamide adenine dinucleotide → 3-Oxooctadecanoyl-CoA + H+ + Nicotinamide adenine dinucleotide - reduced | cytosol | 1.1.1.35 | WP_013254424.1 | -

Genes: WP_013254871.1, WP_013254872.1, WP_013254873.1, WP_013254874.1, WP_013254875.1, WP_013254878.1, WP_013254478.1, WP_013254424.1, WP_013254877.1, WP_013256004.1, WP_013254876.1